Organism: Yoonia sediminilitoris. Proteins placed by automatic annotation (unreviewed entries).

Sub-pathway: alpha-ribazole from 5,6-dimethylbenzimidazole
Step 1 of 2: nicotinate-nucleotide--dimethylbenzimidazole phosphoribosyltransferase (EC 2.4.2.21). Genes: cobT (C8N45_107111, A0A2T6KEV5)
  5,6-dimethylbenzimidazole + nicotinate beta-D-ribonucleotide = alpha-ribazole 5'-phosphate + nicotinate + H(+) [RHEA:11196]

Pathway: alpha-ribazole biosynthesis (nucleoside biosynthesis) in Yoonia sediminilitoris.
